Pathway: Mismatch repair - Coccinella septempunctata (seven-spotted ladybird)
KEGG pathway cset03430
Organism: Coccinella septempunctata (seven-spotted ladybird) (Eukaryotes > Animals > Insects > Coleoptera)
Projected from a reference pathway through KEGG orthologs, so not all of it need apply to this organism.
Class: Genetic Information Processing > Replication and repair

DNA mismatch repair (MMR) is a highly conserved biological pathway that plays a key role in maintaining genomic stability. MMR corrects DNA mismatches generated during DNA replication, thereby preventing mutations from becoming permanent in dividing cells. MMR also suppresses homologous recombination and was recently shown to play a role in DNA damage signaling. Defects in MMR are associated with genome-wide instability, predisposition to certain types of cancer including HNPCC, resistance to certain chemotherapeutic agents, and abnormalities in meiosis and sterility in mammalian systems. The Escherichia coli MMR pathway has been extensively studied and is well characterized. In E. coli, the mismatch-activated MutS-MutL-ATP complex licenses MutH to incise the nearest unmethylated GATC sequence. UvrD and an exonuclease generate a gap. This gap is filled by pol III and DNA ligase. The GATC sites are then methylated by Dam. Several human MMR proteins have been identified based on their homology to E. coli MMR proteins. These include human homologs of MutS and MutL. Although E. coli MutS and MutL proteins are homodimers, human MutS and MutL homologs are heterodimers. The role of hemimethylated dGATC sites as a signal for strand discrimination is not conserved from E. coli to human. Human MMR is presumed to be nick-directed in vivo, and is thought to discriminate daughter and template strands using a strand-specific nick.

## Genes
* mtSSB (123309163): single-stranded DNA-binding protein, mitochondrial [K03111]
* Pms2 (123318047): mismatch repair endonuclease PMS2 [K10858]
* Mlh1 (123306782): DNA mismatch repair protein Mlh1 [K08734]
* Msh6 (123314418): probable DNA mismatch repair protein Msh6 [K08737]
* spel1 (123316071): DNA mismatch repair protein Msh2 [K08735]
* 123307115: DNA mismatch repair protein Mlh3-like [K08739]
* Gnf1 (123312467): replication factor C subunit 1 [K10754]
* RfC4 (123313334): replication factor C subunit 2 [K10755]
* 123317266: replication factor C subunit 4 [K10755]
* RfC38 (123306548): replication factor C subunit 3 [K10756]
* RfC3 (123318760): replication factor C subunit 5 [K10756]
* PCNA (123308493): proliferating cell nuclear antigen [K04802]
* 123316915: exonuclease 1 [K10746; EC 3.1.-.-]
* RpA-70 (123321227): replication protein A 70 kDa DNA-binding subunit [K07466]
* RPA2 (123307561): replication protein A 32 kDa subunit [K10739]
* 123313472: uncharacterized protein LOC123313472 [K10740]
* PolD1 (123309743): DNA polymerase delta catalytic subunit [K02327; EC 2.7.7.7]
* PolD2 (123306800): DNA polymerase delta subunit 2 [K02328]
* 123317059: nucleolar protein dao-5-like [K03504]
* DNAlig1 (123316148): DNA ligase 1 isoform X1 [K10747; EC 6.5.1.1, 6.5.1.6, 6.5.1.7]
